A KEGG organism pathway
Organism: Jannaschia sp. CCS1 (Prokaryotes > Bacteria > Alphaproteobacteria > Jannaschia)
Projected from a reference pathway through KEGG orthologs, so not all of it need apply to this organism.

## Reaction sequence 1
1) Nitrate <=> Nitrite. Nitrite + Acceptor + H2O <=> Nitrate + Reduced acceptor (R00798, EC 1.7.99.-). Catalysed by assimilatory nitrate reductase catalytic subunit: Jann_3045.
2) Nitrite => Ammonia. Ammonia + 3 NAD+ + 2 H2O <=> Nitrite + 3 NADH + 3 H+ (R00787, EC 1.7.1.4). Catalysed by nitrite reductase [NAD(P)H] small subunit: Jann_3044; nitrite reductase [NAD(P)H] large subunit: Jann_3043. Alternatively: Ammonia + 3 NADP+ + 2 H2O <=> Nitrite + 3 NADPH + 3 H+ (R00789, EC 1.7.1.4). Catalysed by nitrite reductase [NAD(P)H] small subunit: Jann_3044; nitrite reductase [NAD(P)H] large subunit: Jann_3043.

## Further reactions
  Ammonia => L-Glutamine. ATP + L-Glutamate + Ammonia <=> ADP + Orthophosphate + L-Glutamine (R00253, EC 6.3.1.2). Catalysed by glutamine synthetase: Jann_1125, Jann_1127, Jann_1446, Jann_1515, Jann_2918.
  L-Glutamate <=> Ammonia. L-Glutamate + NAD+ + H2O <=> 2-Oxoglutarate + Ammonia + NADH + H+ (R00243, EC 1.4.1.3). Catalysed by glutamate dehydrogenase (NAD(P)+): Jann_3440.
  L-Glutamate <=> Ammonia. L-Glutamate + NADP+ + H2O <=> 2-Oxoglutarate + Ammonia + NADPH + H+ (R00248, EC 1.4.1.13, 1.4.1.3). Catalysed by glutamate dehydrogenase (NAD(P)+): Jann_3440; glutamate synthase (NADPH) large chain: Jann_0251; glutamate synthase (NADPH) small chain: Jann_0248.
  L-Glutamine => L-Glutamate. 2 L-Glutamate + NADP+ <=> L-Glutamine + 2-Oxoglutarate + NADPH + H+ (R00114, EC 1.4.1.13). Catalysed by glutamate synthase (NADPH) large chain: Jann_0251; glutamate synthase (NADPH) small chain: Jann_0248.
  CO2 => HCO3-. HCO3- + H+ <=> CO2 + H2O (R10092, EC 4.2.1.1). Catalysed by carbonic anhydrase: Jann_0108; carbonic anhydrase: Jann_2439.
  2-Nitropropane => Nitrite. Ethylnitronate + Oxygen + Reduced FMN <=> Acetaldehyde + Nitrite + FMN + H2O (R00025, EC 1.13.12.16). Catalysed by nitronate monooxygenase: Jann_1141, Jann_2812.
  Nitrile => Ammonia. Nitrile + 2 H2O <=> Carboxylate + Ammonia (R00540, EC 3.5.5.1). Catalysed by nitrilase: Jann_3735.

## Other genes on the map
  Jann_3040: putative nitrate transport protein [K15576]
  Jann_3041: binding-protein-dependent transport systems inner membrane component [K15577]
  Jann_3042: nitrate transport ATP-binding subunits C and D [K15578; EC 7.3.2.4]

The pathway described above: Nitrogen metabolism - Jannaschia sp. CCS1
KEGG pathway jan00910
Class: Metabolism > Energy metabolism

The biological process of the nitrogen cycle is a complex interplay among different microorganisms catalyzing different reactions, where nitrogen is found in various oxidation states ranging from +5 in nitrate to -3 in ammonia. The core nitrogen cycle involves four reduction pathways and two oxidation pathways. Nitrogen fixation is the process of reducing atmospheric molecular nitrogen to ammonia, a biologically useful reduced form incorporated into amino acids and other vital compounds. The ability of fixing atmospheric nitrogen by the nitrogenase enzyme complex is present in restricted prokaryotes (diazotrophs). The other reduction pathways are assimilatory nitrate reduction and dissimilatory nitrate reduction both for conversion to ammonia, and denitrification. Denitrification is a respiration in which nitrate or nitrite is reduced as a terminal electron acceptor under low oxygen or anoxic conditions, producing gaseous nitrogen compounds (N2, NO and N2O) to the atmosphere. The two oxidation pathways are nitrification and anaerobic ammonium oxidation (anammox). Nitrification is the oxidation of ammonia (NH3) with oxygen into nitrite followed by the oxidation of nitrite into nitrate. The first step is performed by ammonia-oxidizing microorganisms (e.g., Nitrosomonas and Nitrosococcus) and the second step by nitrite-oxidizing microorganisms (e.g., Nitrobacter). Anammox is a biochemical process of oxidizing ammonium (NH4+) into dinitrogen gas (N2) using nitrite as an electron acceptor. It occurs in the anammoxosome, a membrane bound compartment inside the cytoplasm, of anammox bacteria (e.g., Planctomycetes).

## Modules complete in this genome
  Assimilatory nitrate reduction, nitrate => ammonia (M00531)
